A KEGG organism pathway
Organism: Macrococcus bovicus (Prokaryotes > Bacteria > Bacilli > Macrococcus)
The steps and any description are KEGG's general ones. This genome's genes are matched to them by orthology.
Only part of this genome's gene assignments is listed here.

[Reaction sequence 1 (genes listed for only part of it)]
Step 1: Phosphoenolpyruvate + D-Erythrose 4-phosphate => 2-Dehydro-3-deoxy-D-arabino-heptonate 7-phosphate. Reaction R01826.
Step 2: 2-Dehydro-3-deoxy-D-arabino-heptonate 7-phosphate => 3-Dehydroquinate. Reaction R03083.
Step 3: 3-Dehydroquinate <=> 3-Dehydroshikimate. 3-Dehydroquinate <=> 3-Dehydroshikimate + H2O (R03084, EC 4.2.1.10). Catalysed by 3-dehydroquinate dehydratase I: aroD (QSV55_03315).
Step 4: 3-Dehydroshikimate <=> Shikimate. Shikimate + NADP+ <=> 3-Dehydroshikimate + NADPH + H+ (R02413, EC 1.1.1.25). Catalysed by shikimate dehydrogenase: aroE (QSV55_06770).
Step 5: Shikimate => Shikimate 3-phosphate. Reaction R02412.
Step 6: Shikimate 3-phosphate <=> 5-O-(1-Carboxyvinyl)-3-phosphoshikimate. Phosphoenolpyruvate + Shikimate 3-phosphate <=> Orthophosphate + 5-O-(1-Carboxyvinyl)-3-phosphoshikimate (R03460, EC 2.5.1.19). Catalysed by 3-phosphoshikimate 1-carboxyvinyltransferase: aroA (QSV55_06065).
Step 7: 5-O-(1-Carboxyvinyl)-3-phosphoshikimate => Chorismate. 5-O-(1-Carboxyvinyl)-3-phosphoshikimate <=> Chorismate + Orthophosphate (R01714, EC 4.2.3.5). Catalysed by chorismate synthase: aroC (QSV55_06075).

[Further reactions]
- Phenylpyruvate <=> L-Phenylalanine. L-Phenylalanine + 2-Oxoglutarate <=> Phenylpyruvate + L-Glutamate (R00694, EC 2.6.1.1, 2.6.1.9). Catalysed by aspartate aminotransferase: QSV55_05985; histidinol-phosphate aminotransferase: hisC (QSV55_02970).
- 3-(4-Hydroxyphenyl)pyruvate <=> L-Tyrosine. L-Tyrosine + 2-Oxoglutarate <=> 3-(4-Hydroxyphenyl)pyruvate + L-Glutamate (R00734, EC 2.6.1.1, 2.6.1.9). Catalysed by aspartate aminotransferase: QSV55_05985; histidinol-phosphate aminotransferase: hisC.

The pathway described above: Phenylalanine, tyrosine and tryptophan biosynthesis - Macrococcus bovicus
KEGG pathway mboc00400
Class: Metabolism > Amino acid metabolism

[Modules complete in this genome]
- Shikimate pathway, phosphoenolpyruvate + erythrose-4P => chorismate (M00022)
